Tetrahydrofolate interconversion in Halobacillus aidingensis

Class: One-carbon metabolism. Proteins placed by automatic annotation (unreviewed entries).

Member: glycine hydroxymethyltransferase (EC 2.1.2.1). Genes: glyA (SAMN05421677_14111, A0A1H0VSB2)
  (6R)-5,10-methylene-5,6,7,8-tetrahydrofolate + glycine + H2O = (6S)-5,6,7,8-tetrahydrofolate + L-serine [RHEA:15481]
Member: formate--tetrahydrofolate ligase (EC 6.3.4.3). Genes: fhs (SAMN05421677_10974, A0A1H0NGR4)
  (6S)-5,6,7,8-tetrahydrofolate + formate + ATP = (6R)-10-formyltetrahydrofolate + ADP + phosphate [RHEA:20221]
Member: methenyltetrahydrofolate cyclohydrolase (EC 3.5.4.9); methylenetetrahydrofolate dehydrogenase (NADP(+)) (EC 1.5.1.5). Genes: folD (SAMN05421677_105110, A0A1H0JS99)
  (6R)-5,10-methenyltetrahydrofolate + H2O = (6R)-10-formyltetrahydrofolate + H(+) [RHEA:23700]
  (6R)-5,10-methylene-5,6,7,8-tetrahydrofolate + NADP(+) = (6R)-5,10-methenyltetrahydrofolate + NADPH [RHEA:22812]
Other members. Genes: SAMN05421677_11243 (A0A1H0Q367)
